Organism: Rhizobium lentis. Proteins placed by automatic annotation (unreviewed entries).

Sub-pathway: phenylpyruvate from prephenate
Step 1 of 1: prephenate dehydratase (EC 4.2.1.51). Genes: GGI59_005189 (A0A7W8XIG0)
  prephenate + H(+) = 3-phenylpyruvate + CO2 + H2O [RHEA:21648]

Pathway: L-phenylalanine biosynthesis (amino-acid biosynthesis) in Rhizobium lentis.
